RNA processing > organelle machinery > RNA modification > C-to-U RNA editing > PPR-type RNA editing factor activities > RNA editing factor (SLO2)
Lolium perenne, MapMan bin assignment (PLAZA 5.0)

Identifier: 16.11.3.3.4.2
Parent bin: RNA processing > organelle machinery > RNA modification > C-to-U RNA editing > PPR-type RNA editing factor activities

Genes assigned to this bin (1):
- V3.Lp_chr2_0G16994
